L-tryptophan biosynthesis in Plesiomonas shigelloides 302-73

Class: Amino-acid biosynthesis. Proteins placed by automatic annotation (unreviewed entries).

Sub-pathway: L-tryptophan from chorismate
Step 1 of 5: anthranilate synthase (EC 4.1.3.27). Genes: PLESHI_11705 (R8APL5)
  chorismate + L-glutamine = anthranilate + pyruvate + L-glutamate + H(+) [RHEA:21732]
Step 2 of 5: anthranilate phosphoribosyltransferase (EC 2.4.2.18). Genes: trpD (PLESHI_11715, R8APK1)
  N-(5-phospho-beta-D-ribosyl)anthranilate + diphosphate = 5-phospho-alpha-D-ribose 1-diphosphate + anthranilate [RHEA:11768]
Step 4 of 5: indole-3-glycerol-phosphate synthase (EC 4.1.1.48); phosphoribosylanthranilate isomerase (EC 5.3.1.24). Genes: trpC (PLESHI_11720, R8APM9)
  1-(2-carboxyphenylamino)-1-deoxy-D-ribulose 5-phosphate + H(+) = (1S,2R)-1-C-(indol-3-yl)glycerol 3-phosphate + CO2 + H2O [RHEA:23476]
  N-(5-phospho-beta-D-ribosyl)anthranilate = 1-(2-carboxyphenylamino)-1-deoxy-D-ribulose 5-phosphate [RHEA:21540]
Step 5 of 5: tryptophan synthase (EC 4.2.1.20). Genes: trpA (PLESHI_11730, R8APM1), trpB (PLESHI_11725, R8APM4)
  (1S,2R)-1-C-(indol-3-yl)glycerol 3-phosphate + L-serine = D-glyceraldehyde 3-phosphate + L-tryptophan + H2O [RHEA:10532]
